Glycerol degradation via glycerol kinase pathway in Celerinatantimonas diazotrophica

Class: Polyol metabolism. Proteins placed by automatic annotation (unreviewed entries).

Sub-pathway: sn-glycerol 3-phosphate from glycerol
Step 1 of 1: glycerol kinase (EC 2.7.1.30). Genes: glpK (EV690_1438, A0A4R1K1A0)
  glycerol + ATP = sn-glycerol 3-phosphate + ADP + H(+) [RHEA:21644]
